Glycine, serine and threonine metabolism - Blattabacterium sp. BPLAN (Periplaneta americana)
KEGG pathway bpi00260
Organism: Blattabacterium sp. BPLAN (Periplaneta americana) (Prokaryotes > Bacteria > Bacteroidota > Blattabacterium)
Genes are placed on KEGG's reference pathway by orthology. The organism may not use every step.
Class: Metabolism > Amino acid metabolism

Threonine biosynthesis, aspartate => homoserine => threonine (module M00018, complete in this genome)
(1) L-Aspartate => 4-Phospho-L-aspartate. ATP + L-Aspartate <=> ADP + 4-Phospho-L-aspartate (R00480, EC 2.7.2.4). Catalysed by bifunctional aspartokinase / homoserine dehydrogenase 1: thrA (BPLAN_138).
(2) 4-Phospho-L-aspartate => L-Aspartate 4-semialdehyde. L-Aspartate 4-semialdehyde + Orthophosphate + NADP+ <=> 4-Phospho-L-aspartate + NADPH + H+ (R02291, EC 1.2.1.11). Catalysed by aspartate-semialdehyde dehydrogenase: asd (BPLAN_342).
(3) L-Aspartate 4-semialdehyde <=> L-Homoserine. L-Homoserine + NAD+ <=> L-Aspartate 4-semialdehyde + NADH + H+ (R01773, EC 1.1.1.3). Catalysed by bifunctional aspartokinase / homoserine dehydrogenase 1: thrA. Alternatively: L-Homoserine + NADP+ <=> L-Aspartate 4-semialdehyde + NADPH + H+ (R01775, EC 1.1.1.3). Catalysed by bifunctional aspartokinase / homoserine dehydrogenase 1: thrA.
(4) L-Homoserine => O-Phospho-L-homoserine. ATP + L-Homoserine <=> ADP + O-Phospho-L-homoserine (R01771, EC 2.7.1.39). Catalysed by homoserine kinase: thrB (BPLAN_139).
(5) O-Phospho-L-homoserine => L-Threonine. O-Phospho-L-homoserine + H2O <=> L-Threonine + Orthophosphate (R01466, EC 4.2.3.1). Catalysed by threonine synthase: thrC (BPLAN_140).

Glycine cleavage system (module M00621, complete in this genome)
(1) Glycine + Lipoylprotein <=> [Protein]-S8-aminomethyldihydrolipoyllysine + CO2 (R03425, EC 1.4.4.2). Catalysed by glycine cleavage system P protein (glycine dehydrogenase): gcvP (BPLAN_025).
(2) [Protein]-S8-aminomethyldihydrolipoyllysine + Tetrahydrofolate <=> Dihydrolipoylprotein + 5,10-Methylenetetrahydrofolate + Ammonia (R04125, EC 2.1.2.10). Catalysed by glycine cleavage system T protein (aminomethyltransferase): gcvT (BPLAN_447).
(3) Dihydrolipoylprotein => Lipoylprotein. Dihydrolipoylprotein + NAD+ <=> Lipoylprotein + NADH + H+ (R03815, EC 1.8.1.4). Catalysed by dihydrolipoyl dehydrogenase: lpdA (BPLAN_421), lpdA (BPLAN_486).
(4) From the substrate of step 2: Glycine + Tetrahydrofolate => Ammonia + 5,10-Methylenetetrahydrofolate. Glycine + Tetrahydrofolate + NAD+ <=> 5,10-Methylenetetrahydrofolate + Ammonia + CO2 + NADH + H+ (R01221, EC 1.4.1.27). Catalysed by glycine cleavage system P protein (glycine dehydrogenase): gcvP; dihydrolipoyl dehydrogenase: lpdA; glycine cleavage system T protein (aminomethyltransferase): gcvT; glycine cleavage system H protein: gcvH (BPLAN_223).

Serine biosynthesis, glycerate-3P => serine (module M00020, partly present)
(1) 3-Phospho-D-glycerate <=> 3-Phosphonooxypyruvate. 3-Phospho-D-glycerate + NAD+ <=> 3-Phosphonooxypyruvate + NADH + H+ (R01513, EC 1.1.1.95). Catalysed by D-3-phosphoglycerate dehydrogenase / 2-oxoglutarate reductase: serA (BPLAN_357).
(2) 3-Phosphonooxypyruvate <=> O-Phospho-L-serine. O-Phospho-L-serine + 2-Oxoglutarate <=> 3-Phosphonooxypyruvate + L-Glutamate (R04173, EC 2.6.1.52). Catalysed by phosphoserine aminotransferase: serC (BPLAN_212).
(3) O-Phospho-L-serine => L-Serine. Reaction R00582. No gene is listed for this step.

Further reactions
  L-Serine => Pyruvate. L-Serine <=> Pyruvate + Ammonia (R00220, EC 4.3.1.19). Catalysed by threonine dehydratase: ilvA (BPLAN_087).
  L-Cystathionine <=> L-Cysteine. L-Cystathionine + H2O <=> L-Cysteine + Ammonia + 2-Oxobutanoate (R01001, EC 4.4.1.1). Catalysed by cystathionine gamma-lyase / homocysteine desulfhydrase: metB (BPLAN_072).
  L-Threonine => 2-Oxobutanoate. L-Threonine <=> 2-Oxobutanoate + Ammonia (R00996, EC 4.3.1.19). Catalysed by threonine dehydratase: ilvA.
  L-Serine => Phosphatidylserine. CDP-diacylglycerol + L-Serine <=> CMP + Phosphatidylserine (R01800, EC 2.7.8.8). Catalysed by CDP-diacylglycerol---serine O-phosphatidyltransferase: pgsA (BPLAN_109).
  L-Serine => L-Tryptophan. L-Serine + Indoleglycerol phosphate <=> L-Tryptophan + D-Glyceraldehyde 3-phosphate + H2O (R02722, EC 4.2.1.20). Catalysed by tryptophan synthase alpha chain: trpA (BPLAN_214); tryptophan synthase beta chain: trpB (BPLAN_215).
  2-Phospho-D-glycerate <=> 3-Phospho-D-glycerate (R01518, EC 5.4.2.12). Catalysed by 2,3-bisphosphoglycerate-independent phosphoglycerate mutase: gpmM (BPLAN_405).

Modules complete in this genome
  Threonine biosynthesis, aspartate => homoserine => threonine (M00018)
  Glycine cleavage system (M00621)
